One subsystem of Path2Models BMID000000141997, a genome-scale metabolic model of Cryptococcus neoformans var. neoformans serotype D (strain B-3501A): 16 reactions and 24 genes.
The model assigns no subsystems; reactions are grouped by the KEGG pathway of their KEGG reaction, so a group may be only a fragment of its pathway. Arrows are two-way because the pipeline did not curate directions.

1. isocitrate hydro-lyase (cis-aconitate-forming), EC 4.2.1.3
   H2O + cis-aconitate(3-) <-> isocitrate(3-)  (intracellular)
   Genes: CNBD3720 or CNBG3200 or CNBM1650

2. isocitrate glyoxylate-lyase (succinate-forming), EC 4.1.3.1
   isocitrate(3-) <-> succinate(2-) + glyoxylate  (intracellular)
   Genes: CNBI3510

3. L-Serine:glyoxylate aminotransferase, EC 2.6.1.45
   L-serine + glyoxylate <-> glycine + 3-hydroxypyruvate  (intracellular)
   Genes: CNBI1360 or CNBJ3100

4. 5,10-Methylenetetrahydrofolate:glycine hydroxymethyltransferase, EC 2.1.2.1
   (6R)-5,10-methylenetetrahydrofolate + H2O + glycine <-> L-serine + (6S)-5,6,7,8-tetrahydrofolate  (intracellular)
   Genes: CNBJ3100 or CNBC2830

5. glycine synthase, EC 1.4.4.2, 1.8.1.4, 2.1.2.10
   glycine + (6S)-5,6,7,8-tetrahydrofolate + NAD(+) <-> NADH(2-) + CO(2) + NH4(+) + (6R)-5,10-methylenetetrahydrofolate  (intracellular)
   Genes: CNBN0440 or CNBC2830

6. Formate:NAD+ oxidoreductase, EC 1.2.1.2
   formate + NAD(+) <-> NADH(2-) + CO(2)  (intracellular)
   Genes: CNBF1330

7. (S)-malate:NAD+ oxidoreductase, EC 1.1.1.299, 1.1.1.37, 1.1.1.38
   H(+) + NADH(2-) + oxaloacetate <-> NAD(+) + (S)-malate  (intracellular)
   Genes: CNBG1280 or CNBG1650

8. acetyl-CoA:glyoxylate C-acetyltransferase (thioester-hydrolysing, carboxymethyl-forming), EC 2.3.3.9, 4.1.3.2
   H2O + acetyl-CoA(4-) + glyoxylate <-> H(+) + CoA + (S)-malate  (intracellular)
   Genes: CNBL2980

9. L-Glutamate:ammonia ligase (ADP-forming), EC 6.3.1.2
   H(+) + L-glutamine zwitterion + ADP + phosphate <-> NH4(+) + ATP + L-glutamate  (intracellular)
   Genes: CNBA4200 or CNBA6680

10. Glycine:2-oxoglutarate aminotransferase, EC 2.6.1.4, 2.6.1.44
   2-oxoglutarate + glycine <-> glyoxylate + L-glutamate  (intracellular)
   Genes: CNBI1360

11. citrate hydro-lyase (cis-aconitate-forming), EC 4.2.1.3, 4.2.1.4
   H2O + cis-aconitate(3-) <-> citrate  (intracellular)
   Genes: CNBD3720 or CNBG3200 or CNBM1650

12. acetyl-CoA:oxaloacetate C-acetyltransferase (thioester-hydrolysing), EC 2.3.3.1, 2.3.3.3, 4.1.3.7
   H2O + acetyl-CoA(4-) + oxaloacetate <-> H(+) + CoA + citrate  (intracellular)
   Genes: CNBA0490 or CNBJ2710

13. Acetyl-CoA:acetyl-CoA C-acetyltransferase, EC 2.3.1.16, 2.3.1.9
   CoA + acetoacetyl-CoA(4-) <-> 2 acetyl-CoA(4-)  (intracellular)
   Genes: CNBC1890

14. ATP:(R)-glycerate 3-phosphotransferase, EC 2.7.1.31
   H(+) + 3-phospho-D-glycerate + ADP <-> D-glycerate + ATP  (intracellular)
   Genes: CNBH0220

15. D-Ribulose 1,5-bisphosphate oxygenase, EC 4.1.1.-, 4.1.1.39
   2 H(+) + 3-phospho-D-glycerate + 2-phosphonatoglycolate(3-) <-> D-ribulose 1,5-bisphosphate(4-) + dioxygen  (intracellular)
   Genes: CNBA6220 or CNBG3800

16. hydrogen-peroxide:hydrogen-peroxide oxidoreductase, EC 1.11.1.21, 1.11.1.6
   2 H2O + dioxygen <-> 2 hydrogen peroxide  (intracellular)
   Genes: CNBA5410 or CNBI0500 or CNBI0810 or CNBI3030

Subsystem: Glyoxylate and dicarboxylate metabolism